One subsystem of EMBL GEMs Robbsia andropogonis ICMP2807, a genome-scale metabolic model of Robbsia andropogonis ICMP2807: 14 reactions and 18 genes.
The model file names no subsystems; reactions are grouped by the subsystem or pathway that their identifiers have in BiGG, VMH, KEGG or MetaCyc, so a group may be only a fragment of its pathway.

- Cys-Gly + H2O => L-Cysteine + Glycine in the cytosol. Alanyl aminopeptidase (cys-gly) (EC 3.4.13.18), encoded by WP_036008184.1 or WP_082102377.1 or pepN [WP_082103111_1].
- L-Cysteine + H2O => Hydrogen sulfide + Ammonium + Pyruvate in the cytosol. Cysteine Desulfhydrase (EC 4.4.1.8), encoded by HWX86_RS10175 [WP_024904024_1] or WP_046153673.1.
- O-Acetyl-L-serine + Hydrogen sulfide => Acetate + L-Cysteine + H+ in the cytosol. Cysteine synthase (EC 2.5.1.65), encoded by cysM [WP_024901619_1].
- L-Cysteine => L-Alanine + Sulfur in the cytosol. Cysteine desulfurase, encoded by WP_036008184.1.
- D-Cysteine + H2O => Hydrogen sulfide + Ammonium + Pyruvate in the cytosol. D-cysteine desulfhydrase (EC 4.4.1.15), encoded by HWX86_RS10175 [WP_024904024_1].
- ATP + GTP + H2O + Sulfate => Adenosine 5'-phosphosulfate + GDP + Phosphate + Diphosphate in the cytosol. Sulfate adenyltransferase (EC 2.7.7.4), encoded by WP_082103304.1 or (WP_024902678.1 and HWX86_RS01370 [WP_082102340_1]).
- Adenosine 5'-phosphosulfate + ATP => ADP + H+ + 3'-Phosphoadenylyl sulfate in the cytosol. Adenylyl-sulfate kinase (EC 2.7.1.25), encoded by cysC [WP_046153980_1] or WP_082102440.1 or (WP_024902678.1 and HWX86_RS01370 [WP_082102340_1]).
- 3'-Phosphoadenylyl sulfate + Reduced thioredoxin => 2 H+ + Adenosine 3',5'-bisphosphate + Sulfite + Oxidized thioredoxin in the cytosol. Phosphoadenylyl-sulfate reductase (thioredoxin) (EC 1.8.4.8), encoded by trxA [WP_024901254_1].
- H2O + Adenosine 3',5'-bisphosphate => AMP + Phosphate in the cytosol. 3',5'-bisphosphate nucleotidase (EC 3.1.3.7), encoded by surE [WP_082102423_1].
- 5 H+ + 3 NADPH + Sulfite => 3 H2O + Hydrogen sulfide + 3 NADP+ in the cytosol. Sulfite reductase  NADPH2 (EC 1.8.1.2), no gene assigned.
- Glutaredoxin (reduced) + 3'-Phosphoadenylyl sulfate => Glutaredoxin (oxidized) + 2 H+ + Adenosine 3',5'-bisphosphate + Sulfite in the cytosol. Phosphoadenylyl-sulfate reductase (glutaredoxin) (EC 1.8.4.8), encoded by grxD [WP_024901896_1] or grxC [WP_024902487_1].
- Acetyl-CoA + L-Serine <=> O-Acetyl-L-serine + CoA in the cytosol. Serine O-acetyltransferase (EC 2.3.1.30), encoded by epsC [WP_024904808_1] or WP_046153814.1 or epsC [WP_082102485_1].
- O-Acetyl-L-serine + Thiosulfate => Acetate + S-Sulfo-L-cysteine in the cytosol. O-acetyl-L-serine sulfhydrylase (EC 2.5.1.47), encoded by WP_046152508.1.
- 2 Reduced glutathione + S-Sulfo-L-cysteine => L-Cysteine + Oxidized glutathione + H+ + Sulfite in the cytosol. S-sulfo-L-cysteine sulfite lyase, no gene assigned.

Genes: cysC, WP_082102440.1, WP_024902678.1, HWX86_RS01370, WP_036008184.1, WP_082102377.1, pepN, surE, HWX86_RS10175, WP_046153673.1, cysM, trxA, grxD, grxC, WP_082103304.1, epsC, WP_046153814.1, WP_046152508.1

Subsystem: Cysteine Metabolism